Purine biosynthesis in Ruficoccus ZRK36

Genome GCF_019603315.1 (Verrucomicrobiota); 17 of 20 orthologous groups present.

- PurF, Glutamine phosphoribosylpyrophosphate amidotransferase (COG0034; EC 2.4.2.14): K0V07_RS15525 (WP_220622304.1, 637 aa)
  5-phospho-beta-D-ribosylamine + L-glutamate + diphosphate = 5-phospho-alpha-D-ribose 1-diphosphate + L-glutamine + H2O
- PurD, Phosphoribosylamine-glycine ligase (COG0151; EC 6.3.4.13): K0V07_RS09610 (WP_220621170.1, 423 aa)
  5-phospho-beta-D-ribosylamine + glycine + ATP = N(1)-(5-phospho-beta-D-ribosyl)glycinamide + ADP + phosphate + H(+)
- PurN, Folate-dependent phosphoribosylglycinamide formyltransferase (COG0299; EC 2.1.2.2): K0V07_RS04875 (WP_220623417.1, 198 aa)
  N(1)-(5-phospho-beta-D-ribosyl)glycinamide + (6R)-10-formyltetrahydrofolate = N(2)-formyl-N(1)-(5-phospho-beta-D-ribosyl)glycinamide + (6S)-5,6,7,8-tetrahydrofolate + H(+)
- PurU, Formyltetrahydrofolate hydrolase (COG0788; EC 3.5.1.10): K0V07_RS03185 (WP_220623089.1, 283 aa)
  (6R)-10-formyltetrahydrofolate + H2O = (6S)-5,6,7,8-tetrahydrofolate + formate + H(+)
- PurL1, Phosphoribosylformylglycinamidine (FGAM) synthase, synthetase domain (COG0046; EC 6.3.5.3): K0V07_RS15520 (WP_220622303.1, 770 aa)
  N(2)-formyl-N(1)-(5-phospho-beta-D-ribosyl)glycinamide + L-glutamine + ATP + H2O = 2-formamido-N(1)-(5-O-phospho-beta-D-ribosyl)acetamidine + L-glutamate + ADP + phosphate + H(+)
- PurL2, Phosphoribosylformylglycinamidine (FGAM) synthase, glutamine amidotransferase domain (COG0047; EC 6.3.5.3): K0V07_RS15510 (WP_255568022.1, 202 aa)
  N(2)-formyl-N(1)-(5-phospho-beta-D-ribosyl)glycinamide + L-glutamine + ATP + H2O = 2-formamido-N(1)-(5-O-phospho-beta-D-ribosyl)acetamidine + L-glutamate + ADP + phosphate + H(+)
- PurS, Phosphoribosylformylglycinamidine (FGAM) synthase, PurS subunit (COG1828; EC 6.3.5.3): K0V07_RS02250 (WP_220622907.1, 80 aa)
  N(2)-formyl-N(1)-(5-phospho-beta-D-ribosyl)glycinamide + L-glutamine + ATP + H2O = 2-formamido-N(1)-(5-O-phospho-beta-D-ribosyl)acetamidine + L-glutamate + ADP + phosphate + H(+)
- PurM, Phosphoribosylaminoimidazole (AIR) synthetase (COG0150; EC 6.3.3.1): K0V07_RS15580 (WP_220622315.1, 400 aa)
  2-formamido-N(1)-(5-O-phospho-beta-D-ribosyl)acetamidine + ATP = 5-amino-1-(5-phospho-beta-D-ribosyl)imidazole + ADP + phosphate + H(+)
- PurK, Phosphoribosylaminoimidazole carboxylase (NCAIR synthetase) (COG0026; EC 6.3.4.18): K0V07_RS15070 (WP_220622215.1, 377 aa)
  5-amino-1-(5-phospho-beta-D-ribosyl)imidazole + hydrogencarbonate + ATP = 5-carboxyamino-1-(5-phospho-D-ribosyl)imidazole + ADP + phosphate + 2 H(+)
- PurE, Phosphoribosylcarboxyaminoimidazole (NCAIR) mutase (COG0041; EC 5.4.99.18): K0V07_RS15065 (WP_220622214.1, 171 aa)
  5-carboxyamino-1-(5-phospho-D-ribosyl)imidazole + H(+) = 5-amino-1-(5-phospho-D-ribosyl)imidazole-4-carboxylate
- PurC, Phosphoribosylaminoimidazole-succinocarboxamide (SAICAR) synthase (COG0152; EC 6.3.2.6): K0V07_RS03085 (WP_220623071.1, 306 aa)
  5-amino-1-(5-phospho-D-ribosyl)imidazole-4-carboxylate + L-aspartate + ATP = (2S)-2-[5-amino-1-(5-phospho-beta-D-ribosyl)imidazole-4-carboxamido]succinate + ADP + phosphate + 2 H(+)
- PurB, Adenylosuccinate lyase (COG0015; EC 4.3.2.2): K0V07_RS04035 (WP_220623256.1, 474 aa)
  (1) N(6)-(1,2-dicarboxyethyl)-AMP = fumarate + AMP. (2) (2S)-2-[5-amino-1-(5-phospho-beta-D-ribosyl)imidazole-4-carboxamido]succinate = 5-amino-1-(5-phospho-beta-D-ribosyl)imidazole-4-carboxamide + fumarate
- PurH, Phosphoribosylaminoimidazolecarboxamide formyltransferase (AICAR transformylase) (COG0138; EC 2.1.2.3): K0V07_RS01020 (WP_220622673.1, 513 aa)
  (6R)-10-formyltetrahydrofolate + 5-amino-1-(5-phospho-beta-D-ribosyl)imidazole-4-carboxamide = 5-formamido-1-(5-phospho-D-ribosyl)imidazole-4-carboxamide + (6S)-5,6,7,8-tetrahydrofolate
- PurA, Adenylosuccinate synthase (COG0104; EC 6.3.4.4): K0V07_RS03790 (WP_220623207.1, 514 aa)
  IMP + L-aspartate + GTP = N(6)-(1,2-dicarboxyethyl)-AMP + GDP + phosphate + 2 H(+)
- GuaB, IMP dehydrogenase/GMP reductase (COG0516; EC 1.1.1.205): K0V07_RS03730 (WP_220623195.1, 518 aa)
  IMP + NAD(+) + H2O = XMP + NADH + H(+)
- GuaA1, GMP synthase, glutamine amidotransferase domain (COG0518; EC 6.3.5.2): K0V07_RS09580 (WP_220621165.1, 242 aa), K0V07_RS16250 (WP_220622446.1, 512 aa)
  XMP + L-glutamine + ATP + H2O = GMP + L-glutamate + AMP + diphosphate + 2 H(+)
- GuaA2, GMP synthase, PP-ATPase domain/subunit (COG0519; EC 6.3.5.2): K0V07_RS16250 (WP_220622446.1, 512 aa)
  XMP + L-glutamine + ATP + H2O = GMP + L-glutamate + AMP + diphosphate + 2 H(+)
Not found in this genome: PurT (COG0027), PurP (COG1759), PurO (COG3363)
